Phospholipid metabolism in Cytobacillus horneckiae

Class: Lipid metabolism. Proteins placed by automatic annotation (unreviewed entries).

Member: acyl phosphate:glycerol-3-phosphate acyltransferase (EC 2.3.1.275). Genes: plsY (CWS20_11575, A0A2N0ZH20), plsY (CWS20_08445, A0A2N0ZII2), plsY (CWS20_08720, A0A2N0ZIL4)
  an acyl phosphate + sn-glycerol 3-phosphate = a 1-acyl-sn-glycero-3-phosphate + phosphate [RHEA:34075]
Member: phosphate acyltransferase (EC 2.3.1.274). Genes: plsX (CWS20_03005, A0A2N0ZM92)
  a fatty acyl-[ACP] + phosphate = an acyl phosphate + holo-[ACP] [RHEA:42292]
